Organism: Prunus persica. Proteins placed by automatic annotation (unreviewed entries).

Other members. Genes: PRUPE_1G186700 (M5XDY0), PRUPE_1G089300 (M5Y3Z2)

Pathway: biotin biosynthesis (cofactor biosynthesis) in Prunus persica.
